A KEGG organism pathway
Organism: Rhizobium sullae (Prokaryotes > Bacteria > Alphaproteobacteria > Rhizobium)
Derived from the reference map by orthology, which does not show that the pathway is active here.

Reaction sequence 1
1. 5-Phospho-alpha-D-ribose 1-diphosphate <=> 1-(5-Phospho-D-ribosyl)-ATP. 1-(5-Phospho-D-ribosyl)-ATP + Diphosphate <=> ATP + 5-Phospho-alpha-D-ribose 1-diphosphate (R01071, EC 2.4.2.17). Catalysed by ATP phosphoribosyltransferase: hisG (N2599_02065); ATP phosphoribosyltransferase regulatory subunit: N2599_02060.
2. 1-(5-Phospho-D-ribosyl)-ATP => Phosphoribosyl-AMP. 1-(5-Phospho-D-ribosyl)-ATP + H2O <=> Phosphoribosyl-AMP + Diphosphate (R04035, EC 3.6.1.31). Catalysed by phosphoribosyl-ATP pyrophosphohydrolase: N2599_18255.
3. Phosphoribosyl-AMP => 5-(5-Phospho-D-ribosylaminoformimino)-1-(5-phosphoribosyl)-imidazole-4-carboxamide. Phosphoribosyl-AMP + H2O <=> 5-(5-Phospho-D-ribosylaminoformimino)-1-(5-phosphoribosyl)-imidazole-4-carboxamide (R04037, EC 3.5.4.19). Catalysed by phosphoribosyl-AMP cyclohydrolase: hisI (N2599_08205), hisI (N2599_19960).
4. 5-(5-Phospho-D-ribosylaminoformimino)-1-(5-phosphoribosyl)-imidazole-4-carboxamide <=> N-(5'-Phospho-D-1'-ribulosylformimino)-5-amino-1-(5''-phospho-D-ribosyl)-4-imidazolecarboxamide (R04640, EC 5.3.1.16). Catalysed by phosphoribosylformimino-5-aminoimidazole carboxamide ribotide isomerase: hisA (N2599_18265).
5. N-(5'-Phospho-D-1'-ribulosylformimino)-5-amino-1-(5''-phospho-D-ribosyl)-4-imidazolecarboxamide => D-erythro-1-(Imidazol-4-yl)glycerol 3-phosphate. N-(5'-Phospho-D-1'-ribulosylformimino)-5-amino-1-(5''-phospho-D-ribosyl)-4-imidazolecarboxamide + L-Glutamine <=> D-erythro-1-(Imidazol-4-yl)glycerol 3-phosphate + 1-(5'-Phosphoribosyl)-5-amino-4-imidazolecarboxamide + L-Glutamate (R04558, EC 4.3.2.10). Catalysed by imidazole glycerol-phosphate synthase subunit HisF: hisF (N2599_18260); imidazole glycerol-phosphate synthase subunit HisH: hisH (N2599_18270).
6. D-erythro-1-(Imidazol-4-yl)glycerol 3-phosphate => 3-(Imidazol-4-yl)-2-oxopropyl phosphate. D-erythro-1-(Imidazol-4-yl)glycerol 3-phosphate <=> 3-(Imidazol-4-yl)-2-oxopropyl phosphate + H2O (R03457, EC 4.2.1.19). Catalysed by imidazoleglycerol-phosphate dehydratase: hisB (N2599_18280).
7. 3-(Imidazol-4-yl)-2-oxopropyl phosphate <=> L-Histidinol phosphate. L-Histidinol phosphate + 2-Oxoglutarate <=> 3-(Imidazol-4-yl)-2-oxopropyl phosphate + L-Glutamate (R03243, EC 2.6.1.9). Catalysed by histidinol-phosphate aminotransferase: N2599_04075, hisC (N2599_16225).
8. L-Histidinol phosphate => L-Histidinol. L-Histidinol phosphate + H2O <=> L-Histidinol + Orthophosphate (R03013, EC 3.1.3.15). Catalysed by histidinol-phosphatase: hisN (N2599_14840).
9. L-Histidinol => L-Histidinal. L-Histidinol + NAD+ <=> L-Histidinal + NADH + H+ (R03012, EC 1.1.1.23). Catalysed by histidinol dehydrogenase: hisD (N2599_01085).
10. L-Histidinal => L-Histidine. L-Histidinal + H2O + NAD+ <=> L-Histidine + NADH + H+ (R01163, EC 1.1.1.23). Catalysed by histidinol dehydrogenase: hisD.

Reaction sequence 2 (genes listed for only part of it)
1. L-Histidine => Urocanate. L-Histidine <=> Urocanate + Ammonia (R01168, EC 4.3.1.3). Catalysed by histidine ammonia-lyase: N2599_20525, hutH (N2599_26840).
2. Urocanate => 4-Imidazolone-5-propanoate. 4-Imidazolone-5-propanoate <=> Urocanate + H2O (R02914, EC 4.2.1.49). Catalysed by urocanate hydratase: N2599_20500, N2599_26845.
3. 4-Imidazolone-5-propanoate => N-Formimino-L-glutamate. 4-Imidazolone-5-propanoate + H2O <=> N-Formimino-L-glutamate (R02288, EC 3.5.2.7). Catalysed by imidazolonepropionase: hutI (N2599_26835).
4. N-Formimino-L-glutamate => N-Formyl-L-glutamate. N-Formimino-L-glutamate + H2O <=> N-Formyl-L-glutamate + Ammonia (R02286, EC 3.5.3.13). Catalysed by formimidoylglutamate deiminase: N2599_26830.
5. N-Formyl-L-glutamate => L-Glutamate. Reaction R00525. No gene is listed for this step.

Further reactions
* L-Glutamate + L-Cysteine => gamma-L-Glutamyl-L-cysteine. ATP + L-Glutamate + L-Cysteine <=> ADP + Orthophosphate + gamma-L-Glutamyl-L-cysteine (R00894, EC 6.3.2.2). Catalysed by glutamate---cysteine ligase: N2599_01960.
* Imidazole-4-acetaldehyde => Imidazole-4-acetate. Imidazole-4-acetaldehyde + NAD+ + H2O <=> Imidazole-4-acetate + NADH + H+ (R04065, EC 1.2.1.3). Catalysed by aldehyde dehydrogenase (NAD+): N2599_27785.
* N-Methylhistamine => Methylimidazole acetaldehyde. N-Methylhistamine + H2O + Oxygen <=> Methylimidazole acetaldehyde + Ammonia + Hydrogen peroxide (R04674, EC 1.4.3.4). Catalysed by monoamine oxidase: N2599_14680.

The pathway described above: Histidine metabolism - Rhizobium sullae
KEGG pathway rsul00340
Class: Metabolism > Amino acid metabolism

Modules complete in this genome
* Histidine biosynthesis, PRPP => histidine (M00026)
